Organism: Methanocalculus chunghsingensis. Proteins placed by automatic annotation (unreviewed entries).

Sub-pathway: XMP from IMP
Step 1 of 1: IMP dehydrogenase (EC 1.1.1.205). Genes: guaB (RJ53_04900, A0A8J7W717)
  IMP + NAD(+) + H2O = XMP + NADH + H(+) [RHEA:11708]

Pathway: XMP biosynthesis via de novo pathway (purine metabolism) in Methanocalculus chunghsingensis.
